D-erythroascorbate biosynthesis in Lodderomyces orthopsilosis Co 90-125

Class: Cofactor biosynthesis. Proteins placed by automatic annotation (unreviewed entries).

Sub-pathway: dehydro-D-arabinono-1,4-lactone from D-arabinose
Step 2 of 2: D-arabinono-1,4-lactone oxidase (EC 1.1.3.37). Genes: CORT_0G01540 (H8XAJ2)
  D-arabinono-1,4-lactone + O2 = dehydro-D-arabinono-1,4-lactone + H2O2 + H(+) [RHEA:23756]
